Protein translocation > plasmodesmata intercellular trafficking > regulatory protein (SIEL)
Marchantia polymorpha, MapMan bin assignment (PLAZA 5.0)

Identifier: 23.6.1
Parent bin: Protein translocation > plasmodesmata intercellular trafficking

Genes assigned to this bin (1):
- Mapoly0011s0138
